L-cysteine biosynthesis in Buphagus erythrorhynchus

Class: Amino-acid biosynthesis. Proteins placed by automatic annotation (unreviewed entries).

Sub-pathway: L-cysteine from L-homocysteine and L-serine
Step 1 of 2: cystathionine beta-synthase (EC 4.2.1.22). Genes: Cbs_1 (BUPERY_R06894, A0A7L3GXV9)
  L-homocysteine + L-serine = L,L-cystathionine + H2O [RHEA:10112]
